Organism: Rattus norvegicus

Receptors in cell-cell communication lists:
1. Icoslg: listed by ConnectomeDB2025; inferred from the human pair; PMID 23275603

Ligand: Icos
Protein name: Inducible T-cell costimulator